Oryzalexin A-F biosynthesis

Organism: Trifolium pratense
Source: Plant Reactome R-TPR-1119371; GO: diterpene phytoalexin biosynthetic process (GO:0051502)

Inferred computationally, by protein orthology, from the curated rice pathway; names of forms and residue numbers follow that pathway's proteins.

Parent pathway: Secondary metabolism

Steps:

Reaction 1: ent-sandaracopimaradiene synthase
Reaction: ent-copalyl diphosphate -> ent-sandaracopimaradiene + PPi
Compartment: plastid stroma
Enzyme or catalyst: Homologues of ent-sandaracopimaradiene synthase (LOC_OS12G30824.1), carbon-oxygen lyase activity, acting on phosphates (EC 4.2.3)
Where:
  ent-copalyl diphosphate = 5beta,9alpha,10alpha-labda-8(20),13-dien-15-yl diphosphate
  ent-sandaracopimaradiene = ent-sandaracopimara-8(14),15-diene
  Homologues of ent-sandaracopimaradiene synthase (LOC_OS12G30824.1) = any of Tp57577_TGAC_v2_gene3601, Tp57577_TGAC_v2_gene28437

Participating genes (2): Tp57577_TGAC_v2_gene28437, Tp57577_TGAC_v2_gene3601